Organism: Lotus japonicus
Source: MapMan bin assignment (MapMan store resource 543)

Genes assigned to this bin (1):
- lotjagi1g1v0413700

MapMan bin: Protein homeostasis > ubiquitin-proteasome system > ubiquitin-fold protein conjugation > UFM conjugation > UFM-conjugation E2 protein
Identifier: 19.2.2.6.3
Parent bin: Protein homeostasis > ubiquitin-proteasome system > ubiquitin-fold protein conjugation > UFM conjugation
